# ORGLA07G0258600 targets

Organism: Oryza glaberrima
Source: PlantRegMap

Genes with the motif in their promoter (919):
EPlOGLG00000004702, ORGLA07G0203000, EPlOGLG00000003775, EPlOGLG00000007441, EPlOGLG00000040591, EPlOGLG00000013573, EPlOGLG00000003699, EPlOGLG00000011921, ORGLA09G0164600, ORGLA01G0018600, ORGLA01G0265200, EPlOGLG00000009398, ORGLA02G0000800, EPlOGLG00000037784, ORGLA01G0316000, EPlOGLG00000003867, ORGLA10G0147000, ORGLA02G0059800, EPlOGLG00000007229, EPlOGLG00000040283, EPlOGLG00000010629, ORGLA10G0108800, ORGLA01G0122400, EPlOGLG00000009809, ORGLA08G0063600,
EPlOGLG00000039845, EPlOGLG00000014998, ORGLA05G0071000, EPlOGLG00000003759, ORGLA12G0157100, EPlOGLG00000000713, ORGLA11G0179100, EPlOGLG00000018940, EPlOGLG00000011090, EPlOGLG00000029542, ORGLA11G0146200, ORGLA01G0088000, EPlOGLG00000037387, ORGLA09G0134800, EPlOGLG00000038933, EPlOGLG00000000714, EPlOGLG00000025819, EPlOGLG00000019100, EPlOGLG00000021815, EPlOGLG00000035496, ORGLA04G0168200, ORGLA09G0101000, EPlOGLG00000023147, EPlOGLG00000013228, EPlOGLG00000038883,
ORGLA08G0184200, ORGLA10G0132100, EPlOGLG00000017960, EPlOGLG00000022886, EPlOGLG00000039345, ORGLA05G0196300, EPlOGLG00000003862, ORGLA11G0098100, EPlOGLG00000002127, EPlOGLG00000029501, EPlOGLG00000016621, EPlOGLG00000021528, ORGLA03G0233200, EPlOGLG00000024896, EPlOGLG00000030548, ORGLA06G0018200, ORGLA03G0330900, EPlOGLG00000023175, EPlOGLG00000027128, ORGLA06G0035000, ORGLA02G0355700, EPlOGLG00000018141, EPlOGLG00000012302, EPlOGLG00000003692, ORGLA04G0030800,
EPlOGLG00000011847, ORGLA05G0026300, ORGLA09G0082300, EPlOGLG00000003807, EPlOGLG00000005398, EPlOGLG00000024677, EPlOGLG00000004269, ORGLA01G0115800, ORGLA11G0073600, ORGLA12G0116300, EPlOGLG00000030135, EPlOGLG00000018344, EPlOGLG00000015240, EPlOGLG00000004141, EPlOGLG00000024132, EPlOGLG00000016349, ORGLA07G0079500, EPlOGLG00000033105, EPlOGLG00000003920, EPlOGLG00000008543, ORGLA01G0295600, ORGLA09G0026400, ORGLA08G0230600, EPlOGLG00000019567, EPlOGLG00000010492,
EPlOGLG00000007196, EPlOGLG00000021834, EPlOGLG00000038518, EPlOGLG00000006239, EPlOGLG00000011368, EPlOGLG00000039355, EPlOGLG00000005588, EPlOGLG00000021335, EPlOGLG00000030416, EPlOGLG00000003901, EPlOGLG00000016291, EPlOGLG00000029165, EPlOGLG00000030340, EPlOGLG00000009855, ORGLA02G0101500, ORGLA07G0241600, EPlOGLG00000030730, EPlOGLG00000019645, EPlOGLG00000018067, ORGLA08G0060300, ORGLA06G0181400, ORGLA10G0001000, EPlOGLG00000026266, ORGLA10G0017500, ORGLA01G0404200,
EPlOGLG00000027628, EPlOGLG00000024692, ORGLA12G0184800, EPlOGLG00000037572, EPlOGLG00000035311, EPlOGLG00000029554, ORGLA06G0194000, ORGLA07G0163600, ORGLA06G0277400, EPlOGLG00000027166, ORGLA05G0123500, ORGLA05G0078900, EPlOGLG00000015900, EPlOGLG00000037661, EPlOGLG00000002459, EPlOGLG00000003776, ORGLA11G0061900, ORGLA01G0011500, ORGLA02G0150200, EPlOGLG00000035021, ORGLA01G0264700, ORGLA09G0088400, ORGLA04G0154800, EPlOGLG00000004801, EPlOGLG00000029139,
ORGLA06G0084100, EPlOGLG00000017882, ORGLA03G0291200, EPlOGLG00000013095, EPlOGLG00000004691, EPlOGLG00000040665, ORGLA03G0158500, EPlOGLG00000033958, ORGLA01G0240400, ORGLA11G0029500, EPlOGLG00000033228, EPlOGLG00000007351, ORGLA04G0059200, EPlOGLG00000003743, EPlOGLG00000001356, ORGLA01G0127200, EPlOGLG00000003899, ORGLA07G0217900, EPlOGLG00000028427, EPlOGLG00000040339, EPlOGLG00000006391, EPlOGLG00000039677, ORGLA07G0146000, ORGLA07G0190600, ORGLA10G0095700,
ORGLA06G0127100, EPlOGLG00000011388, ORGLA08G0217900, ORGLA12G0115500, EPlOGLG00000029543, ORGLA01G0342700, EPlOGLG00000032971, ORGLA07G0151000, EPlOGLG00000026486, ORGLA11G0019700, ORGLA09G0060000, ORGLA02G0170400, EPlOGLG00000019571, EPlOGLG00000014349, ORGLA06G0133500, EPlOGLG00000027394, EPlOGLG00000018450, ORGLA02G0298500, ORGLA06G0153000, EPlOGLG00000003797, EPlOGLG00000009294, EPlOGLG00000000724, EPlOGLG00000029264, ORGLA02G0259700, EPlOGLG00000006947,
ORGLA08G0184100, ORGLA11G0077800, ORGLA03G0249200, EPlOGLG00000011319, EPlOGLG00000003934, EPlOGLG00000003895, ORGLA02G0283300, EPlOGLG00000007995, ORGLA03G0005100, ORGLA02G0117900, EPlOGLG00000003643, ORGLA06G0098400, ORGLA11G0140900, ORGLA01G0104500, ORGLA07G0037600, EPlOGLG00000040543, EPlOGLG00000012729, ORGLA03G0318400, EPlOGLG00000002682, EPlOGLG00000025664, ORGLA03G0382000, EPlOGLG00000005992, ORGLA05G0142200, ORGLA03G0381400, EPlOGLG00000035487,
EPlOGLG00000003706, EPlOGLG00000004100, EPlOGLG00000032894, ORGLA05G0007100, EPlOGLG00000040568, EPlOGLG00000032960, EPlOGLG00000037748, ORGLA03G0337400, ORGLA02G0057500, EPlOGLG00000005066, EPlOGLG00000035221, EPlOGLG00000027479, ORGLA05G0014700, ORGLA05G0121200, EPlOGLG00000024855, ORGLA04G0126600, EPlOGLG00000016808, EPlOGLG00000026690, EPlOGLG00000013270, ORGLA02G0100300, EPlOGLG00000016459, ORGLA08G0196200, EPlOGLG00000012953, ORGLA01G0272900, ORGLA01G0168400,
EPlOGLG00000018626, EPlOGLG00000011590, ORGLA05G0005700, EPlOGLG00000009683, EPlOGLG00000003926, ORGLA02G0030000, ORGLA02G0303100, ORGLA03G0209400, ORGLA07G0037500, ORGLA11G0159700, ORGLA06G0279200, ORGLA01G0300200, EPlOGLG00000012477, ORGLA10G0098000, EPlOGLG00000012696, EPlOGLG00000003404, EPlOGLG00000031359, EPlOGLG00000026479, ORGLA03G0000900, ORGLA05G0239000, ORGLA06G0301600, ORGLA11G0151900, EPlOGLG00000000751, ORGLA05G0114500, EPlOGLG00000040096,
ORGLA11G0188500, EPlOGLG00000037432, ORGLA05G0006400, ORGLA10G0130800, ORGLA04G0203100, ORGLA11G0219600, ORGLA10G0162400, ORGLA07G0202100, ORGLA07G0037200, EPlOGLG00000012422, EPlOGLG00000002261, EPlOGLG00000036136, ORGLA04G0086800, ORGLA08G0010300, ORGLA04G0082000, EPlOGLG00000010470, EPlOGLG00000003841, ORGLA06G0101100, EPlOGLG00000038084, EPlOGLG00000023151, ORGLA08G0061700, ORGLA02G0089500, EPlOGLG00000006232, ORGLA06G0194500, ORGLA10G0122900,
EPlOGLG00000030456, ORGLA03G0273500, EPlOGLG00000031535, ORGLA05G0125500, EPlOGLG00000007979, ORGLA03G0385800, EPlOGLG00000032554, ORGLA07G0118100, EPlOGLG00000035167, EPlOGLG00000019371, EPlOGLG00000017429, EPlOGLG00000007161, ORGLA04G0091700, EPlOGLG00000005388, ORGLA11G0188100, EPlOGLG00000008771, ORGLA09G0058300, EPlOGLG00000019410, EPlOGLG00000002563, EPlOGLG00000027371, EPlOGLG00000030001, EPlOGLG00000035654, ORGLA11G0175700, EPlOGLG00000038381, EPlOGLG00000027542,
EPlOGLG00000004866, ORGLA06G0073700, EPlOGLG00000023708, ORGLA03G0081400, EPlOGLG00000032094, EPlOGLG00000027173, EPlOGLG00000000949, EPlOGLG00000018284, ORGLA03G0013100, ORGLA07G0132900, EPlOGLG00000003595, EPlOGLG00000027658, EPlOGLG00000029137, EPlOGLG00000008814, EPlOGLG00000003919, EPlOGLG00000011249, ORGLA01G0151600, EPlOGLG00000027806, ORGLA03G0117300, ORGLA05G0041600, EPlOGLG00000016757, ORGLA01G0386500, EPlOGLG00000039058, ORGLA02G0273100, EPlOGLG00000029736,
EPlOGLG00000033996, EPlOGLG00000030413, ORGLA02G0054000, ORGLA10G0018600, ORGLA06G0246400, EPlOGLG00000026995, ORGLA05G0000600, EPlOGLG00000038407, EPlOGLG00000023204, ORGLA02G0245900, EPlOGLG00000003656, EPlOGLG00000000722, EPlOGLG00000017014, EPlOGLG00000031111, ORGLA06G0212200, EPlOGLG00000029138, ORGLA03G0335900, EPlOGLG00000003622, EPlOGLG00000004154, EPlOGLG00000003684, EPlOGLG00000033896, ORGLA08G0074500, ORGLA04G0048700, EPlOGLG00000000716, EPlOGLG00000036551,
EPlOGLG00000019854, ORGLA11G0102500, EPlOGLG00000019522, EPlOGLG00000024711, EPlOGLG00000001692, ORGLA03G0285500, EPlOGLG00000030634, EPlOGLG00000010584, ORGLA05G0008300, EPlOGLG00000006113, ORGLA11G0057100, EPlOGLG00000003616, EPlOGLG00000033626, ORGLA02G0273200, EPlOGLG00000025638, ORGLA01G0278900, ORGLA02G0303500, EPlOGLG00000002833, EPlOGLG00000008660, ORGLA05G0236600, EPlOGLG00000021921, EPlOGLG00000005725, EPlOGLG00000016490, EPlOGLG00000003968, ORGLA02G0041200,
EPlOGLG00000008088, ORGLA03G0037500, ORGLA02G0297300, ORGLA09G0155500, EPlOGLG00000013918, EPlOGLG00000018056, EPlOGLG00000013121, ORGLA03G0364600, EPlOGLG00000020715, ORGLA02G0006500, EPlOGLG00000029122, ORGLA11G0156700, EPlOGLG00000039336, ORGLA12G0172800, EPlOGLG00000003799, EPlOGLG00000016583, ORGLA01G0217700, EPlOGLG00000008972, ORGLA01G0263400, ORGLA05G0097900, EPlOGLG00000032397, EPlOGLG00000011632, ORGLA01G0022900, EPlOGLG00000025710, EPlOGLG00000012369,
EPlOGLG00000016340, EPlOGLG00000016594, EPlOGLG00000039570, EPlOGLG00000033598, ORGLA12G0018100, EPlOGLG00000004025, EPlOGLG00000005982, ORGLA05G0119000, ORGLA02G0301500, EPlOGLG00000005492, ORGLA04G0004700, EPlOGLG00000009944, ORGLA06G0033100, EPlOGLG00000028712, EPlOGLG00000003811, ORGLA06G0241800, EPlOGLG00000007919, EPlOGLG00000005234, EPlOGLG00000012829, EPlOGLG00000016778, EPlOGLG00000029631, EPlOGLG00000016465, EPlOGLG00000019704, ORGLA07G0223000, EPlOGLG00000035194,
EPlOGLG00000037115, EPlOGLG00000025042, ORGLA04G0240100, EPlOGLG00000003806, ORGLA01G0082400, ORGLA07G0064300, EPlOGLG00000024206, EPlOGLG00000009020, EPlOGLG00000012946, EPlOGLG00000010917, ORGLA11G0165400, ORGLA02G0002000, EPlOGLG00000027193, ORGLA02G0131900, ORGLA04G0189200, ORGLA09G0083900, ORGLA11G0046200, ORGLA12G0200500, ORGLA04G0271100, ORGLA02G0015700, EPlOGLG00000012864, ORGLA04G0125600, EPlOGLG00000017015, ORGLA01G0308000, ORGLA03G0159800,
EPlOGLG00000012816, EPlOGLG00000040381, ORGLA02G0167600, EPlOGLG00000034745, EPlOGLG00000023498, ORGLA05G0114700, ORGLA02G0281200, EPlOGLG00000001911, EPlOGLG00000040906, EPlOGLG00000003993, EPlOGLG00000028982, EPlOGLG00000029022, EPlOGLG00000017722, EPlOGLG00000003978, ORGLA10G0125700, EPlOGLG00000022040, ORGLA02G0189400, EPlOGLG00000033089, EPlOGLG00000026081, EPlOGLG00000033779, EPlOGLG00000018807, EPlOGLG00000032817, EPlOGLG00000038483, EPlOGLG00000012397, EPlOGLG00000003874,
ORGLA11G0087000, ORGLA12G0024000, ORGLA06G0026000, EPlOGLG00000009810, EPlOGLG00000003642, EPlOGLG00000024688, EPlOGLG00000037683, ORGLA06G0047000, ORGLA01G0063000, EPlOGLG00000037974, EPlOGLG00000027437, EPlOGLG00000032385, EPlOGLG00000028853, EPlOGLG00000040087, EPlOGLG00000018565, ORGLA12G0175000, EPlOGLG00000032360, EPlOGLG00000015512, EPlOGLG00000026303, EPlOGLG00000002852, EPlOGLG00000000155, EPlOGLG00000019749, EPlOGLG00000013763, EPlOGLG00000030642, ORGLA02G0028300,
EPlOGLG00000023760, ORGLA06G0074000, EPlOGLG00000023201, EPlOGLG00000016680, EPlOGLG00000012470, ORGLA02G0031300, ORGLA11G0017800, ORGLA05G0025000, EPlOGLG00000033781, EPlOGLG00000040614, EPlOGLG00000019053, EPlOGLG00000005783, EPlOGLG00000002438, EPlOGLG00000025786, EPlOGLG00000027176, EPlOGLG00000037361, EPlOGLG00000010138, ORGLA12G0002600, EPlOGLG00000030703, ORGLA05G0144500, EPlOGLG00000020037, EPlOGLG00000014588, ORGLA02G0037800, EPlOGLG00000010951, EPlOGLG00000006883,
EPlOGLG00000015156, ORGLA03G0362600, ORGLA06G0192400, EPlOGLG00000040413, ORGLA11G0049500, ORGLA05G0046700, EPlOGLG00000003754, ORGLA05G0176000, ORGLA01G0329300, ORGLA11G0167200, ORGLA09G0090300, ORGLA01G0294400, ORGLA12G0143100, EPlOGLG00000006061, ORGLA01G0171100, ORGLA11G0222900, ORGLA09G0068600, ORGLA04G0078700, EPlOGLG00000017557, ORGLA01G0370600, ORGLA02G0046500, EPlOGLG00000016043, EPlOGLG00000003503, EPlOGLG00000024536, EPlOGLG00000004651,
ORGLA02G0142700, ORGLA05G0054100, EPlOGLG00000008848, EPlOGLG00000014422, ORGLA11G0081000, ORGLA01G0398100, EPlOGLG00000027156, EPlOGLG00000004630, ORGLA03G0030700, ORGLA07G0143300, EPlOGLG00000040933, ORGLA02G0083600, EPlOGLG00000035305, EPlOGLG00000011266, EPlOGLG00000022806, ORGLA03G0074700, EPlOGLG00000027100, EPlOGLG00000039188, ORGLA07G0267000, EPlOGLG00000018317, ORGLA05G0003100, ORGLA06G0092700, EPlOGLG00000024555, ORGLA12G0168000, EPlOGLG00000020341,
EPlOGLG00000020197, EPlOGLG00000023678, EPlOGLG00000015409, ORGLA12G0057100, EPlOGLG00000003654, EPlOGLG00000003634, EPlOGLG00000030619, ORGLA01G0278800, EPlOGLG00000016304, EPlOGLG00000027092, ORGLA08G0002200, EPlOGLG00000027681, ORGLA07G0022900, EPlOGLG00000028468, EPlOGLG00000007729, EPlOGLG00000025327, EPlOGLG00000014817, EPlOGLG00000017576, EPlOGLG00000028406, EPlOGLG00000006010, EPlOGLG00000003784, EPlOGLG00000023125, EPlOGLG00000004748, EPlOGLG00000006936, ORGLA06G0212300,
EPlOGLG00000032891, ORGLA12G0053200, ORGLA02G0331300, EPlOGLG00000024835, EPlOGLG00000002022, ORGLA08G0190200, EPlOGLG00000033206, EPlOGLG00000003730, ORGLA06G0048000, ORGLA05G0027200, EPlOGLG00000039301, EPlOGLG00000012818, EPlOGLG00000003675, EPlOGLG00000023195, ORGLA11G0098900, EPlOGLG00000013131, ORGLA01G0090800, EPlOGLG00000003853, ORGLA11G0150700, ORGLA05G0167400, ORGLA02G0105800, EPlOGLG00000010788, EPlOGLG00000010688, EPlOGLG00000028485, EPlOGLG00000010520,
EPlOGLG00000000745, ORGLA06G0136200, ORGLA02G0115300, ORGLA02G0111200, ORGLA02G0007400, ORGLA08G0088300, ORGLA02G0221600, EPlOGLG00000027311, ORGLA07G0265800, EPlOGLG00000015640, ORGLA04G0199400, ORGLA08G0022100, ORGLA04G0006100, EPlOGLG00000027439, EPlOGLG00000034211, ORGLA03G0182100, ORGLA09G0054500, EPlOGLG00000007567, EPlOGLG00000000441, ORGLA05G0062900, ORGLA05G0142400, EPlOGLG00000017671, EPlOGLG00000009589, EPlOGLG00000031412, EPlOGLG00000003704,
EPlOGLG00000025002, EPlOGLG00000007212, EPlOGLG00000034133, ORGLA01G0364100, EPlOGLG00000021183, EPlOGLG00000023138, EPlOGLG00000027343, EPlOGLG00000010220, ORGLA05G0017500, ORGLA08G0131600, EPlOGLG00000002018, EPlOGLG00000016219, EPlOGLG00000027110, ORGLA05G0170900, ORGLA07G0047400, ORGLA09G0134900, ORGLA02G0032400, rpl22, ORGLA03G0346000, ORGLA12G0138500, ORGLA07G0124600, EPlOGLG00000014214, ORGLA02G0241600, EPlOGLG00000036224, ORGLA08G0092200,
EPlOGLG00000000715, ORGLA02G0244500, ORGLA05G0122900, EPlOGLG00000040481, ORGLA03G0188200, EPlOGLG00000027438, ORGLA11G0096600, ORGLA06G0144800, EPlOGLG00000013273, ORGLA07G0119600, EPlOGLG00000023130, EPlOGLG00000011212, ORGLA11G0172600, ORGLA08G0009700, ORGLA10G0168500, EPlOGLG00000016597, EPlOGLG00000035165, ORGLA08G0023500, EPlOGLG00000005144, EPlOGLG00000021814, ORGLA04G0145300, EPlOGLG00000003827, EPlOGLG00000026566, EPlOGLG00000013749, EPlOGLG00000006315,
EPlOGLG00000037470, EPlOGLG00000019663, EPlOGLG00000024880, EPlOGLG00000016609, EPlOGLG00000040001, EPlOGLG00000037510, ORGLA08G0033900, EPlOGLG00000002621, ORGLA01G0020900, EPlOGLG00000003712, EPlOGLG00000013143, EPlOGLG00000003614, EPlOGLG00000004446, EPlOGLG00000026366, ORGLA11G0138200, EPlOGLG00000009983, EPlOGLG00000033978, EPlOGLG00000006288, ORGLA03G0103000, EPlOGLG00000008292, ORGLA01G0156000, EPlOGLG00000033597, ORGLA12G0200400, EPlOGLG00000018124, ORGLA01G0001200,
EPlOGLG00000002374, ORGLA12G0004500, EPlOGLG00000001611, EPlOGLG00000033563, EPlOGLG00000007116, ORGLA03G0406200, ORGLA08G0226700, ORGLA03G0030500, ORGLA07G0259400, EPlOGLG00000001748, EPlOGLG00000008763, EPlOGLG00000020097, ORGLA08G0072100, ORGLA10G0013100, ORGLA04G0183100, ORGLA07G0199800, ORGLA01G0025500, EPlOGLG00000011360, ORGLA10G0000600, ORGLA10G0114300, EPlOGLG00000003765, EPlOGLG00000032893, ORGLA03G0174800, EPlOGLG00000029237, EPlOGLG00000028946,
ORGLA07G0052600, EPlOGLG00000014303, EPlOGLG00000022467, ORGLA01G0158700, ORGLA05G0058200, ORGLA03G0250600, ORGLA06G0148800, ORGLA01G0336400, EPlOGLG00000004001, ORGLA10G0000300, EPlOGLG00000004069, EPlOGLG00000002853, EPlOGLG00000023286, EPlOGLG00000004051, ORGLA03G0247400, EPlOGLG00000027392, EPlOGLG00000003688, ORGLA04G0019600, ORGLA12G0105300, EPlOGLG00000029040, EPlOGLG00000028649, ORGLA05G0201700, EPlOGLG00000014821, EPlOGLG00000040863, EPlOGLG00000027131,
ORGLA09G0001000, EPlOGLG00000040949, EPlOGLG00000018049, ORGLA02G0024400, ORGLA04G0003500, ORGLA01G0152900, EPlOGLG00000028638, EPlOGLG00000026009, EPlOGLG00000004068, ORGLA03G0186400, ORGLA10G0143300, ORGLA02G0281100, ORGLA01G0278300, EPlOGLG00000027158, ORGLA11G0074100, ORGLA09G0058200, EPlOGLG00000003945, ORGLA06G0105100, EPlOGLG00000027103, ORGLA12G0139400, ORGLA08G0221800, EPlOGLG00000004890, ORGLA01G0373200, EPlOGLG00000030399, ORGLA09G0080200,
ORGLA06G0044400, ORGLA08G0227800, ORGLA12G0135400, EPlOGLG00000004078, ORGLA08G0228400, EPlOGLG00000025711, ORGLA05G0215200, EPlOGLG00000007002, ORGLA10G0084000, ORGLA06G0019000, ORGLA07G0228000, ORGLA04G0072500, ORGLA03G0299400, ORGLA06G0252700, EPlOGLG00000014914, EPlOGLG00000006752, ORGLA05G0139300, EPlOGLG00000009767, EPlOGLG00000014762, ORGLA04G0154900, EPlOGLG00000028730, EPlOGLG00000018434, ORGLA04G0059000, EPlOGLG00000033101, ORGLA04G0010800,
EPlOGLG00000006277, EPlOGLG00000027406, EPlOGLG00000036534, ORGLA11G0078500, EPlOGLG00000025211, EPlOGLG00000000732, EPlOGLG00000035278, EPlOGLG00000003956, EPlOGLG00000015052, EPlOGLG00000018514, ORGLA11G0219700, ORGLA08G0009600, EPlOGLG00000026688, EPlOGLG00000002305, EPlOGLG00000017799, ORGLA08G0084300, ORGLA07G0189100, EPlOGLG00000019712, EPlOGLG00000039466, EPlOGLG00000023126, EPlOGLG00000015796, EPlOGLG00000031557, ORGLA06G0022700, EPlOGLG00000022534, ORGLA09G0031700,
ORGLA02G0229700, EPlOGLG00000002473, ORGLA03G0120600, EPlOGLG00000003918, EPlOGLG00000032383, EPlOGLG00000036862, ORGLA11G0162600, ORGLA11G0101300, ORGLA04G0177600, EPlOGLG00000039415, ORGLA02G0174800, EPlOGLG00000009716, EPlOGLG00000040687, EPlOGLG00000038501, EPlOGLG00000018386, ORGLA08G0115800, ORGLA12G0136400, EPlOGLG00000015423, ORGLA11G0082200, EPlOGLG00000014388, EPlOGLG00000007747, EPlOGLG00000012199, ORGLA09G0079300, EPlOGLG00000012767, EPlOGLG00000000739,
EPlOGLG00000015820, EPlOGLG00000011696, ORGLA04G0241800, ORGLA09G0062600, ORGLA03G0286300, ORGLA03G0226800, EPlOGLG00000000728, EPlOGLG00000029877, ORGLA02G0345600, EPlOGLG00000006713, ORGLA12G0201700, EPlOGLG00000005680, ORGLA02G0335200, EPlOGLG00000027764, EPlOGLG00000039262, EPlOGLG00000023143, ORGLA03G0375200, EPlOGLG00000017427, EPlOGLG00000006012
